# Fatty acid degradation - Erythrobacteraceae bacterium WH01K
KEGG pathway ebk00071
Organism: Erythrobacteraceae bacterium WH01K (Prokaryotes > Bacteria > Alphaproteobacteria > unclassified Erythrobacteraceae)
Genes are placed on KEGG's reference pathway by orthology. The organism may not use every step.
Only part of this genome's gene assignments is listed here.
Class: Metabolism > Lipid metabolism

beta-Oxidation (module M00087, complete in this genome)
1) Palmitoyl-CoA => trans-Hexadec-2-enoyl-CoA. Reaction R01279.
2) trans-Hexadec-2-enoyl-CoA <=> (S)-3-Hydroxyhexadecanoyl-CoA. Reaction R04738.
3) (S)-3-Hydroxyhexadecanoyl-CoA <=> 3-Oxopalmitoyl-CoA. (S)-3-Hydroxyhexadecanoyl-CoA + NAD+ <=> 3-Oxopalmitoyl-CoA + NADH + H+ (R04737, EC 1.1.1.35). Catalysed by 3-hydroxyacyl-CoA dehydrogenase: PF049_04600.
4) 3-Oxopalmitoyl-CoA <=> Tetradecanoyl-CoA + Acetyl-CoA. Tetradecanoyl-CoA + Acetyl-CoA <=> CoA + 3-Oxopalmitoyl-CoA (R03991, EC 2.3.1.16). Catalysed by acetyl-CoA acyltransferase: PF049_05325.
5) Tetradecanoyl-CoA => trans-Tetradec-2-enoyl-CoA. Reaction R03990.
6) trans-Tetradec-2-enoyl-CoA <=> (S)-3-Hydroxytetradecanoyl-CoA. Reaction R04740.
7) (S)-3-Hydroxytetradecanoyl-CoA <=> 3-Oxotetradecanoyl-CoA. (S)-3-Hydroxytetradecanoyl-CoA + NAD+ <=> 3-Oxotetradecanoyl-CoA + NADH (R04739, EC 1.1.1.35). Catalysed by 3-hydroxyacyl-CoA dehydrogenase: PF049_04600.
8) 3-Oxotetradecanoyl-CoA <=> Lauroyl-CoA + Acetyl-CoA. Lauroyl-CoA + Acetyl-CoA <=> CoA + 3-Oxotetradecanoyl-CoA (R03858, EC 2.3.1.16). Catalysed by acetyl-CoA acyltransferase: PF049_05325.
9) Lauroyl-CoA => 2-trans-Dodecenoyl-CoA. Reaction R03857.
10) 2-trans-Dodecenoyl-CoA <=> (S)-3-Hydroxydodecanoyl-CoA. Reaction R04170.
11) (S)-3-Hydroxydodecanoyl-CoA <=> 3-Oxododecanoyl-CoA. (S)-3-Hydroxydodecanoyl-CoA + NAD+ <=> 3-Oxododecanoyl-CoA + NADH + H+ (R04741, EC 1.1.1.35). Catalysed by 3-hydroxyacyl-CoA dehydrogenase: PF049_04600.
12) 3-Oxododecanoyl-CoA <=> Decanoyl-CoA + Acetyl-CoA. Decanoyl-CoA + Acetyl-CoA <=> CoA + 3-Oxododecanoyl-CoA (R04742, EC 2.3.1.16). Catalysed by acetyl-CoA acyltransferase: PF049_05325.
13) Decanoyl-CoA => trans-Dec-2-enoyl-CoA. Reaction R04754.
14) trans-Dec-2-enoyl-CoA <=> (S)-Hydroxydecanoyl-CoA. Reaction R04744.
15) (S)-Hydroxydecanoyl-CoA <=> 3-Oxodecanoyl-CoA. (S)-Hydroxydecanoyl-CoA + NAD+ <=> 3-Oxodecanoyl-CoA + NADH + H+ (R04743, EC 1.1.1.35). Catalysed by 3-hydroxyacyl-CoA dehydrogenase: PF049_04600.
16) 3-Oxodecanoyl-CoA <=> Octanoyl-CoA + Acetyl-CoA. Octanoyl-CoA + Acetyl-CoA <=> CoA + 3-Oxodecanoyl-CoA (R03778, EC 2.3.1.16). Catalysed by acetyl-CoA acyltransferase: PF049_05325.
17) Octanoyl-CoA => trans-Oct-2-enoyl-CoA. Reaction R03777.
18) trans-Oct-2-enoyl-CoA <=> (S)-3-Hydroxyoctanoyl-CoA. Reaction R04746.
19) (S)-3-Hydroxyoctanoyl-CoA <=> 3-Oxooctanoyl-CoA. (S)-3-Hydroxyoctanoyl-CoA + NAD+ <=> 3-Oxooctanoyl-CoA + NADH + H+ (R04745, EC 1.1.1.35). Catalysed by 3-hydroxyacyl-CoA dehydrogenase: PF049_04600.
20) 3-Oxooctanoyl-CoA <=> Hexanoyl-CoA + Acetyl-CoA. Hexanoyl-CoA + Acetyl-CoA <=> CoA + 3-Oxooctanoyl-CoA (R04747, EC 2.3.1.16). Catalysed by acetyl-CoA acyltransferase: PF049_05325.
21) Hexanoyl-CoA => trans-Hex-2-enoyl-CoA. Reaction R04751.
22) trans-Hex-2-enoyl-CoA <=> (S)-Hydroxyhexanoyl-CoA. Reaction R04749.
23) (S)-Hydroxyhexanoyl-CoA <=> 3-Oxohexanoyl-CoA. (S)-Hydroxyhexanoyl-CoA + NAD+ <=> 3-Oxohexanoyl-CoA + NADH + H+ (R04748, EC 1.1.1.35). Catalysed by 3-hydroxyacyl-CoA dehydrogenase: PF049_04600.
24) 3-Oxohexanoyl-CoA <=> Butanoyl-CoA + Acetyl-CoA. Acetyl-CoA + Butanoyl-CoA <=> CoA + 3-Oxohexanoyl-CoA (R01177, EC 2.3.1.16). Catalysed by acetyl-CoA acyltransferase: PF049_05325.
25) Butanoyl-CoA => Crotonoyl-CoA. Reaction R01175.
26) Crotonoyl-CoA <=> (S)-3-Hydroxybutanoyl-CoA. Reaction R03026.
27) (S)-3-Hydroxybutanoyl-CoA <=> Acetoacetyl-CoA. (S)-3-Hydroxybutanoyl-CoA + NAD+ <=> Acetoacetyl-CoA + NADH + H+ (R01975, EC 1.1.1.35). Catalysed by 3-hydroxyacyl-CoA dehydrogenase: PF049_04600.
28) Acetoacetyl-CoA <=> Acetyl-CoA. 2 Acetyl-CoA <=> CoA + Acetoacetyl-CoA (R00238, EC 2.3.1.16). Catalysed by acetyl-CoA acyltransferase: PF049_05325.

Modules complete in this genome
* beta-Oxidation (M00087)
